Organism: Pengzhenrongella sicca. Proteins placed by automatic annotation (unreviewed entries).

Other members. Genes: J4E96_18005 (A0A8A4ZB02)

Pathway: acetoin degradation (ketone degradation) in Pengzhenrongella sicca.
